Lysine degradation - Populus euphratica (Euphrates poplar)
KEGG pathway peu00310
Organism: Populus euphratica (Euphrates poplar) (Eukaryotes > Plants > Eudicots > Willow family)
Derived from the reference map by orthology, which does not show that the pathway is active here.
Class: Metabolism > Amino acid metabolism

## Reactions
Crotonoyl-CoA => (S)-3-Hydroxybutanoyl-CoA. (S)-3-Hydroxybutanoyl-CoA <=> Crotonoyl-CoA + H2O (R03026, EC 4.2.1.17). Catalysed by enoyl-CoA hydratase: 105122438, 105115385.
Acetoacetyl-CoA => Acetyl-CoA. 2 Acetyl-CoA <=> CoA + Acetoacetyl-CoA (R00238, EC 2.3.1.9). Catalysed by acetyl-CoA C-acetyltransferase: 105109356, 105113552.
L-Lysine => N6-(L-1,3-Dicarboxypropyl)-L-lysine. N6-(L-1,3-Dicarboxypropyl)-L-lysine + NADP+ + H2O <=> L-Lysine + 2-Oxoglutarate + NADPH + H+ (R00716, EC 1.5.1.8). Catalysed by alpha-aminoadipic semialdehyde synthase: 105111406.
N6-(L-1,3-Dicarboxypropyl)-L-lysine <=> L-2-Aminoadipate 6-semialdehyde. N6-(L-1,3-Dicarboxypropyl)-L-lysine + NAD+ + H2O <=> L-Glutamate + L-2-Aminoadipate 6-semialdehyde + NADH + H+ (R02313, EC 1.5.1.9). Catalysed by alpha-aminoadipic semialdehyde synthase: 105111406.
L-2-Aminoadipate 6-semialdehyde => L-2-Aminoadipate. L-2-Aminoadipate 6-semialdehyde + NAD+ + H2O <=> L-2-Aminoadipate + NADH + H+ (R03102, EC 1.2.1.31). Catalysed by aldehyde dehydrogenase family 7 member A1: 105133969, 105133435.
L-2-Aminoadipate 6-semialdehyde => L-2-Aminoadipate. L-2-Aminoadipate 6-semialdehyde + NADP+ + H2O <=> L-2-Aminoadipate + NADPH + H+ (R03103, EC 1.2.1.31). Catalysed by aldehyde dehydrogenase family 7 member A1: 105133969, 105133435.
[Dihydrolipoyllysine-residue succinyltransferase] S-glutaryldihydrolipoyllysine => Glutaryl-CoA. Glutaryl-CoA + Enzyme N6-(dihydrolipoyl)lysine <=> CoA + [Dihydrolipoyllysine-residue succinyltransferase] S-glutaryldihydrolipoyllysine (R02571, EC 2.3.1.61). Catalysed by 2-oxoglutarate dehydrogenase E2 component (dihydrolipoamide succinyltransferase): 105119062, 105141254.
Enzyme N6-(dihydrolipoyl)lysine => Enzyme N6-(lipoyl)lysine. Enzyme N6-(dihydrolipoyl)lysine + NAD+ <=> Enzyme N6-(lipoyl)lysine + NADH + H+ (R07618, EC 1.8.1.4). Catalysed by dihydrolipoyl dehydrogenase: 105118992, 105122055, 105114975, LPD1 (105122725), 105115793.
L-Pipecolate => (S)-2,3,4,5-Tetrahydropyridine-2-carboxylate. L-Pipecolate + Oxygen <=> (S)-2,3,4,5-Tetrahydropyridine-2-carboxylate + Hydrogen peroxide (R02204, EC 1.5.3.7). Catalysed by sarcosine oxidase / L-pipecolate oxidase: 105140025, 105130522.
Protein lysine => Protein N6-methyl-L-lysine. Protein lysine + S-Adenosyl-L-methionine <=> Protein N6-methyl-L-lysine + S-Adenosyl-L-homocysteine (R03875, EC 2.1.1.354, 2.1.1.355, 2.1.1.356, 2.1.1.357, 2.1.1.368, 2.1.1.369, 2.1.1.60). Catalysed by [histone H3]-lysine9 N-trimethyltransferase EHMT: 105130938, 105129392, 105137430, SUVH4 (105132136), 105125822; [histone H3]-lysine4/36 N-trimethyltransferase SMYD: 105116744, 105108705; [histone H3]-lysine27 N-trimethyltransferase EZH2: 105137984, 105137192; [histone H3]-lysine36 N-dimethyltransferase SETMAR: SDG20 (105132463); calmodulin-lysine N-methyltransferase: 105114101; [histone H3]-lysine4 N-trimethyltransferase ATXR3: 105110033, 105112409; [histone H3]-lysine9 N-dimethyltransferase: 105132691, 105136886, 105137319, 105122871; [histone H3]-lysine27 N-methyltransferase: 105139778, 105125904, 105124608, 105131195.
Protein N6-methyl-L-lysine => Protein N6,N6-dimethyl-L-lysine. S-Adenosyl-L-methionine + Protein N6-methyl-L-lysine <=> S-Adenosyl-L-homocysteine + Protein N6,N6-dimethyl-L-lysine (R04866, EC 2.1.1.354, 2.1.1.355, 2.1.1.356, 2.1.1.357, 2.1.1.368, 2.1.1.60). Catalysed by [histone H3]-lysine9 N-trimethyltransferase EHMT: 105130938, 105129392, 105137430, SUVH4, 105125822; [histone H3]-lysine4/36 N-trimethyltransferase SMYD: 105116744, 105108705; [histone H3]-lysine27 N-trimethyltransferase EZH2: 105137984, 105137192; [histone H3]-lysine36 N-dimethyltransferase SETMAR: SDG20; calmodulin-lysine N-methyltransferase: 105114101; [histone H3]-lysine4 N-trimethyltransferase ATXR3: 105110033, 105112409; [histone H3]-lysine9 N-dimethyltransferase: 105132691, 105136886, 105137319, 105122871.
Protein N6,N6-dimethyl-L-lysine => Protein N6,N6,N6-trimethyl-L-lysine. S-Adenosyl-L-methionine + Protein N6,N6-dimethyl-L-lysine <=> S-Adenosyl-L-homocysteine + Protein N6,N6,N6-trimethyl-L-lysine (R04867, EC 2.1.1.354, 2.1.1.355, 2.1.1.356, 2.1.1.60). Catalysed by [histone H3]-lysine9 N-trimethyltransferase EHMT: 105130938, 105129392, 105137430, SUVH4, 105125822; [histone H3]-lysine4/36 N-trimethyltransferase SMYD: 105116744, 105108705; [histone H3]-lysine27 N-trimethyltransferase EZH2: 105137984, 105137192; calmodulin-lysine N-methyltransferase: 105114101; [histone H3]-lysine4 N-trimethyltransferase ATXR3: 105110033, 105112409.
4-Trimethylammoniobutanal => 4-Trimethylammoniobutanoate. 4-Trimethylammoniobutanal + NAD+ + H2O <=> 4-Trimethylammoniobutanoate + NADH + H+ (R03283, EC 1.2.1.3). Catalysed by aldehyde dehydrogenase (NAD+): ALDH3H1 (105127783), 105139547, 105139548, 105109973, 105128564, 105112268, 105130341, 105107247, 105109452, 105110194, ALDH3F1 (105126661); aldehyde dehydrogenase family 7 member A1: 105133969, 105133435.
